A KEGG organism pathway
Organism: Methylorubrum sp. GM97 (Prokaryotes > Bacteria > Alphaproteobacteria > Methylorubrum)
The steps and any description are KEGG's general ones. This genome's genes are matched to them by orthology.
Only part of this genome's gene assignments is listed here.

Reaction sequence 1 (genes listed for only part of it)
Step 1: L-Aspartate => 4-Phospho-L-aspartate. ATP + L-Aspartate <=> ADP + 4-Phospho-L-aspartate (R00480, EC 2.7.2.4). Catalysed by aspartate kinase: lysC (MSPGM_08060).
Step 2: 4-Phospho-L-aspartate => L-Aspartate 4-semialdehyde. L-Aspartate 4-semialdehyde + Orthophosphate + NADP+ <=> 4-Phospho-L-aspartate + NADPH + H+ (R02291, EC 1.2.1.11). Catalysed by aspartate-semialdehyde dehydrogenase: asd (MSPGM_26560).
Step 3: L-Aspartate 4-semialdehyde <=> L-Homoserine. L-Homoserine + NAD+ <=> L-Aspartate 4-semialdehyde + NADH + H+ (R01773, EC 1.1.1.3). Catalysed by homoserine dehydrogenase: MSPGM_19470. Alternatively: L-Homoserine + NADP+ <=> L-Aspartate 4-semialdehyde + NADPH + H+ (R01775, EC 1.1.1.3). Catalysed by homoserine dehydrogenase: MSPGM_19470.
Step 4: L-Homoserine <=> O-Succinyl-L-homoserine. Succinyl-CoA + L-Homoserine <=> CoA + O-Succinyl-L-homoserine (R01777, EC 2.3.1.46). Catalysed by homoserine O-acetyltransferase/O-succinyltransferase: MSPGM_33430.
Step 5: O-Succinyl-L-homoserine => L-Cystathionine. O-Succinyl-L-homoserine + L-Cysteine <=> L-Cystathionine + Succinate (R03260, EC 2.5.1.48). Catalysed by cystathionine gamma-synthase: metB (MSPGM_28150).
Step 6: From the product of step 3: L-Homoserine => O-Phospho-L-homoserine. Reaction R01771.
Step 7: O-Phospho-L-homoserine => L-Cystathionine. Reaction R13363.
Step 8: L-Cystathionine => L-Homocysteine. L-Cystathionine + H2O <=> L-Homocysteine + Ammonia + Pyruvate (R01286, EC 4.4.1.13). Catalysed by cysteine-S-conjugate beta-lyase: metC (MSPGM_42560).
Step 9: L-Homocysteine => L-Methionine. 5-Methyltetrahydrofolate + L-Homocysteine <=> Tetrahydrofolate + L-Methionine (R00946, EC 2.1.1.13). Catalysed by 5-methyltetrahydrofolate--homocysteine methyltransferase: metH (MSPGM_15330).

Reaction sequence 2 (genes listed for only part of it)
Step 1: L-Methionine => S-Adenosyl-L-methionine. Orthophosphate + Diphosphate + S-Adenosyl-L-methionine <=> ATP + L-Methionine + H2O (R00177, EC 2.5.1.6). Catalysed by S-adenosylmethionine synthetase: metK (MSPGM_32700).
Step 2: S-Adenosyl-L-methionine => S-Adenosyl-L-homocysteine. Reaction R04858.
Step 3: S-Adenosyl-L-homocysteine => L-Homocysteine. S-Adenosyl-L-homocysteine + H2O <=> Adenosine + L-Homocysteine (R00192, EC 3.13.2.1). Catalysed by adenosylhomocysteinase: ahcY (MSPGM_45490).
Step 4: L-Serine + L-Homocysteine => L-Cystathionine. Reaction R01290.

Further reactions
  5'-Methylthioadenosine => S-Methyl-5-thio-D-ribose 1-phosphate. 5'-Methylthioadenosine + Orthophosphate <=> Adenine + S-Methyl-5-thio-D-ribose 1-phosphate (R01402, EC 2.4.2.28). Catalysed by 5'-methylthioadenosine phosphorylase: mtnP (MSPGM_24910).
  S-Methyl-5-thio-D-ribose 1-phosphate <=> S-Methyl-5-thio-D-ribulose 1-phosphate (R04420, EC 5.3.1.23). Catalysed by methylthioribose-1-phosphate isomerase: mtnA (MSPGM_05580).
  O-Acetyl-L-serine + Hydrogen sulfide => L-Cysteine. O-Acetyl-L-serine + Hydrogen sulfide <=> L-Cysteine + Acetate (R00897, EC 2.5.1.47). Catalysed by cysteine synthase: cysK1 (MSPGM_08210), cysK (MSPGM_13150).
  L-Homoserine => O-Acetyl-L-homoserine. Acetyl-CoA + L-Homoserine <=> CoA + O-Acetyl-L-homoserine (R01776, EC 2.3.1.31). Catalysed by homoserine O-acetyltransferase/O-succinyltransferase: MSPGM_33430.
  O-Acetyl-L-homoserine => L-Homocysteine. O-Acetyl-L-homoserine + Thiosulfate + Thioredoxin + H+ <=> L-Homocysteine + Sulfite + Thioredoxin disulfide + Acetate (R02026). Catalysed by cystathionine gamma-synthase: metB.
  O-Acetyl-L-homoserine => L-Cystathionine. O-Acetyl-L-homoserine + L-Cysteine <=> L-Cystathionine + Acetate (R03217, EC 2.5.1.48). Catalysed by cystathionine gamma-synthase: metB.
  O-Succinyl-L-homoserine => 2-Oxobutanoate. O-Succinyl-L-homoserine + H2O <=> 2-Oxobutanoate + Succinate + Ammonia (R00999, EC 2.5.1.48). Catalysed by cystathionine gamma-synthase: metB.
  2-Oxobutanoate <=> (S)-2-Aminobutanoate. (S)-2-Aminobutanoate + 2-Oxoglutarate <=> 2-Oxobutanoate + L-Glutamate (R10991, EC 2.6.1.42). Catalysed by branched-chain amino acid aminotransferase: MSPGM_25360.
  (S)-2-Aminobutanoate => gamma-L-Glutamyl-L-2-aminobutyrate. ATP + L-Glutamate + (S)-2-Aminobutanoate <=> ADP + Orthophosphate + gamma-L-Glutamyl-L-2-aminobutyrate (R10993, EC 6.3.2.2). Catalysed by glutamate---cysteine ligase: gshA (MSPGM_07460).
  O-Succinyl-L-homoserine => L-Homocysteine. O-Succinyl-L-homoserine + Hydrogen sulfide <=> L-Homocysteine + Succinate (R01288, EC 2.5.1.48). Catalysed by cystathionine gamma-synthase: metB.
  L-Cysteine <=> Pyruvate. L-Cysteine + H2O <=> Hydrogen sulfide + Pyruvate + Ammonia (R00782, EC 4.4.1.13). Catalysed by cysteine-S-conjugate beta-lyase: metC.
  3-Sulfino-L-alanine => 3-Sulfinylpyruvate. 3-Sulfino-L-alanine + 2-Oxoglutarate <=> 3-Sulfinylpyruvate + L-Glutamate (R02619, EC 2.6.1.1). Catalysed by aspartate aminotransferase: aatA3 (MSPGM_20490).
  Mercaptopyruvate => Pyruvate. Mercaptopyruvate + Thioredoxin <=> Hydrogen sulfide + Pyruvate + Thioredoxin disulfide (R03105, EC 2.8.1.2). Catalysed by thiosulfate/3-mercaptopyruvate sulfurtransferase: SseA (MSPGM_25170).
  L-Cysteine <=> Mercaptopyruvate. L-Cysteine + 2-Oxoglutarate <=> Mercaptopyruvate + Glutamate (R00896, EC 2.6.1.1). Catalysed by aspartate aminotransferase: aatA3.
  L-Cysteate <=> 3-Sulfopyruvate. L-Cysteate + 2-Oxoglutarate <=> 3-Sulfopyruvate + L-Glutamate (R02433, EC 2.6.1.1). Catalysed by aspartate aminotransferase: aatA3.
  L-Cystine => Thiocysteine. L-Cystine + H2O <=> Pyruvate + Ammonia + Thiocysteine (R02408, EC 4.4.1.13). Catalysed by cysteine-S-conjugate beta-lyase: metC.
  L-Serine => Dehydroalanine. L-Serine <=> Dehydroalanine + H2O (R00590, EC 4.3.1.17). Catalysed by L-serine dehydratase: sdaA (MSPGM_37280).
  O-Phospho-L-serine <=> 3-Phosphonooxypyruvate. O-Phospho-L-serine + 2-Oxoglutarate <=> 3-Phosphonooxypyruvate + L-Glutamate (R04173, EC 2.6.1.52). Catalysed by phosphoserine aminotransferase: serC (MSPGM_05540).
  O-Phospho-L-serine => L-Cysteine. O-Phospho-L-serine + Hydrogen sulfide <=> L-Cysteine + Orthophosphate (R07274, EC 2.5.1.47). Catalysed by cysteine synthase: cysK1, cysK.
  (2R)-3-Sulfolactate <=> 3-Sulfopyruvate. (2R)-3-Sulfolactate + NAD+ <=> 3-Sulfopyruvate + NADH + H+ (R07136, EC 1.1.1.37). Catalysed by malate dehydrogenase: mdh (MSPGM_15760).

This pathway is Cysteine and methionine metabolism - Methylorubrum sp. GM97.
KEGG pathway metq00270
Class: Metabolism > Amino acid metabolism

Modules complete in this genome
  Cysteine biosynthesis, serine => cysteine (M00021)
  Methionine biosynthesis, aspartate => homoserine => methionine (M00017)
